# alpha-Linolenic acid metabolism - Echinicola marina
KEGG pathway emai00592
Organism: Echinicola marina (Prokaryotes > Bacteria > Bacteroidota > Echinicola)
Derived from the reference map by orthology, which does not show that the pathway is active here.
Class: Metabolism > Lipid metabolism

## Reactions
  3-Oxo-OPC8-CoA => OPC6-CoA. OPC6-CoA + Acetyl-CoA <=> CoA + 3-Oxo-OPC8-CoA (R07891, EC 2.3.1.16). Catalysed by acetyl-CoA acyltransferase: KZP23_06080.
  3-Oxo-OPC6-CoA => OPC4-CoA. OPC4-CoA + Acetyl-CoA <=> CoA + 3-Oxo-OPC6-CoA (R07895, EC 2.3.1.16). Catalysed by acetyl-CoA acyltransferase: KZP23_06080.
  3-Oxo-OPC4-CoA => (+)-7-Isojasmonic acid CoA. (+)-7-Isojasmonic acid CoA + Acetyl-CoA <=> CoA + 3-Oxo-OPC4-CoA (R07899, EC 2.3.1.16). Catalysed by acetyl-CoA acyltransferase: KZP23_06080.
